Sulfur relay system - Staphylococcus parequorum
KEGG pathway spak04122
Organism: Staphylococcus parequorum (Prokaryotes > Bacteria > Bacilli > Staphylococcus)
Projected from a reference pathway through KEGG orthologs, so not all of it need apply to this organism.
Only part of this genome's gene assignments is listed here.
Class: Genetic Information Processing > Folding, sorting and degradation

Genes:
moaA (AAA453_05320): GTP 3',8-cyclase [K03639; EC 4.1.99.22]
